Organism: Chlamydomonas reinhardtii
Source: MapMan bin assignment (PLAZA 5.0)

Genes assigned to this bin (1):
- CHLRE_07g326400v5 (uncharacterized protein)

MapMan bin: Vesicle trafficking > exocytic trafficking > secretory vesicle trafficking > ECHIDNA-YIP trafficking complex > component YIP4
Identifier: 22.5.3.2.2
Parent bin: Vesicle trafficking > exocytic trafficking > secretory vesicle trafficking > ECHIDNA-YIP trafficking complex
